RNA biosynthesis > transcriptional regulation > transcriptional co-regulator (Pirin)
Brassica napus, MapMan bin assignment (PLAZA 5.0)

Identifier: 15.5.54
Parent bin: RNA biosynthesis > transcriptional regulation

Genes assigned to this bin (12):
- A03p23990
- A04p02250
- A05p03610
- A06p03030
- A07p24560
- A09p51580
- C03p28600
- C04p04210
- C04p33510
- C06p05750
- C08p34340
- C08p34350
